Pathway: Pyruvate metabolism - Pendulispora rubella
KEGG pathway prue00620
Organism: Pendulispora rubella (Prokaryotes > Bacteria > Myxococcota > Pendulispora)
The steps and any description are KEGG's general ones. This genome's genes are matched to them by orthology.
Class: Metabolism > Carbohydrate metabolism

[Pyruvate oxidation, pyruvate => acetyl-CoA (module M00307, complete in this genome)]
Step 1: Pyruvate + Thiamin diphosphate => 2-(alpha-Hydroxyethyl)thiamine diphosphate. Pyruvate + Thiamin diphosphate <=> 2-(alpha-Hydroxyethyl)thiamine diphosphate + CO2 (R00014, EC 1.2.4.1). Catalysed by pyruvate dehydrogenase E1 component subunit alpha: pdhA (LVJ94_15015), LVJ94_20125, LVJ94_23820; pyruvate dehydrogenase E1 component subunit beta: LVJ94_15010, LVJ94_16555, LVJ94_20120.
Step 2: 2-(alpha-Hydroxyethyl)thiamine diphosphate + Enzyme N6-(lipoyl)lysine <=> [Dihydrolipoyllysine-residue acetyltransferase] S-acetyldihydrolipoyllysine + Thiamin diphosphate (R03270, EC 1.2.4.1). Catalysed by pyruvate dehydrogenase E1 component subunit alpha: pdhA, LVJ94_20125, LVJ94_23820; pyruvate dehydrogenase E1 component subunit beta: LVJ94_15010, LVJ94_16555, LVJ94_20120.
Step 3: [Dihydrolipoyllysine-residue acetyltransferase] S-acetyldihydrolipoyllysine <=> Acetyl-CoA + Enzyme N6-(dihydrolipoyl)lysine. Acetyl-CoA + Enzyme N6-(dihydrolipoyl)lysine <=> CoA + [Dihydrolipoyllysine-residue acetyltransferase] S-acetyldihydrolipoyllysine (R02569, EC 2.3.1.12). Catalysed by pyruvate dehydrogenase E2 component (dihydrolipoyllysine-residue acetyltransferase): LVJ94_15005, LVJ94_16560, LVJ94_20115.
* Alternative to steps 1-3: Pyruvate => Acetyl-CoA. Pyruvate + CoA + NAD+ <=> Acetyl-CoA + CO2 + NADH + H+ (R00209, EC 1.2.1.104). Catalysed by pyruvate dehydrogenase E1 component subunit alpha: pdhA, LVJ94_20125, LVJ94_23820; pyruvate dehydrogenase E1 component subunit beta: LVJ94_15010, LVJ94_16555, LVJ94_20120; dihydrolipoyl dehydrogenase: lpdA (LVJ94_23815); pyruvate dehydrogenase E2 component (dihydrolipoyllysine-residue acetyltransferase): LVJ94_15005, LVJ94_16560, LVJ94_20115. Alternatively: 2 Reduced ferredoxin + Acetyl-CoA + CO2 + 2 H+ <=> 2 Oxidized ferredoxin + Pyruvate + CoA (R01196, EC 1.2.7.11). Catalysed by 2-oxoglutarate/2-oxoacid ferredoxin oxidoreductase subunit alpha: LVJ94_07445; 2-oxoglutarate/2-oxoacid ferredoxin oxidoreductase subunit beta: LVJ94_07440.
Step 4: Enzyme N6-(dihydrolipoyl)lysine <=> Enzyme N6-(lipoyl)lysine. Enzyme N6-(dihydrolipoyl)lysine + NAD+ <=> Enzyme N6-(lipoyl)lysine + NADH + H+ (R07618, EC 1.8.1.4). Catalysed by dihydrolipoyl dehydrogenase: lpdA.

[CAM (Crassulacean acid metabolism), dark (module M00168, complete in this genome)]
Step 1: Phosphoenolpyruvate + CO2 => Oxaloacetate. Orthophosphate + Oxaloacetate <=> H2O + Phosphoenolpyruvate + CO2 (R00345, EC 4.1.1.31). Catalysed by phosphoenolpyruvate carboxylase: LVJ94_09740.
Step 2: Oxaloacetate <=> (S)-Malate. (S)-Malate + NAD+ <=> Oxaloacetate + NADH + H+ (R00342, EC 1.1.1.37). Catalysed by malate dehydrogenase: mdh (LVJ94_12505).

[CAM (Crassulacean acid metabolism), light (module M00169, complete in this genome)]
Step 1: (S)-Malate <=> Pyruvate + CO2. (S)-Malate + NADP+ <=> Pyruvate + CO2 + NADPH + H+ (R00216, EC 1.1.1.40). Catalysed by malate dehydrogenase (oxaloacetate-decarboxylating)(NADP+): LVJ94_30060.
Step 2: Pyruvate <=> Phosphoenolpyruvate. ATP + Pyruvate + Orthophosphate <=> AMP + Phosphoenolpyruvate + Diphosphate (R00206, EC 2.7.9.1). Catalysed by pyruvate, orthophosphate dikinase: ppdK (LVJ94_09115).

[Further reactions]
* Pyruvate <=> Phosphoenolpyruvate. ATP + Pyruvate + H2O <=> AMP + Phosphoenolpyruvate + Orthophosphate (R00199, EC 2.7.9.2). Catalysed by pyruvate, water dikinase: LVJ94_33545.
* Phosphoenolpyruvate => Pyruvate. ATP + Pyruvate <=> ADP + Phosphoenolpyruvate (R00200, EC 2.7.1.40). Catalysed by pyruvate kinase: pyk (LVJ94_09860).
* Acetyl phosphate => Acetate. Acetyl phosphate + H2O <=> Acetate + Orthophosphate (R00317, EC 3.6.1.7). Catalysed by acylphosphatase: LVJ94_08165.
* Acetate <=> Acetyl adenylate. ATP + Acetate <=> Diphosphate + Acetyl adenylate (R00316, EC 6.2.1.1). Catalysed by acetyl-CoA synthetase: acs (LVJ94_37095).
* Acetyl adenylate <=> Acetyl-CoA. Acetyl adenylate + CoA <=> AMP + Acetyl-CoA (R00236, EC 6.2.1.1). Catalysed by acetyl-CoA synthetase: acs.
* Acetyl-CoA => Acetoacetyl-CoA. 2 Acetyl-CoA <=> CoA + Acetoacetyl-CoA (R00238, EC 2.3.1.9). Catalysed by acetyl-CoA C-acetyltransferase: LVJ94_31360, LVJ94_46470.
* Acetyl-CoA => (S)-Malate. (S)-Malate + CoA <=> Acetyl-CoA + H2O + Glyoxylate (R00472, EC 2.3.3.9). Catalysed by malate synthase: aceB (LVJ94_16820).
* (S)-Malate <=> Pyruvate. (S)-Malate + NAD+ <=> Pyruvate + CO2 + NADH + H+ (R00214, EC 1.1.1.38). Catalysed by malate dehydrogenase (oxaloacetate-decarboxylating): LVJ94_37170.
* Pyruvate => Oxaloacetate. ATP + Pyruvate + HCO3- <=> ADP + Orthophosphate + Oxaloacetate (R00344, EC 6.4.1.1). Catalysed by pyruvate carboxylase subunit A: LVJ94_22720.
* Pyruvate => Acetate. Pyruvate + Ubiquinone + H2O <=> Acetate + Ubiquinol + CO2 (R03145, EC 1.2.5.1). Catalysed by pyruvate dehydrogenase (quinone): LVJ94_20450.
* Acetyl-CoA => Malonyl-CoA. ATP + Acetyl-CoA + HCO3- <=> ADP + Orthophosphate + Malonyl-CoA (R00742, EC 6.4.1.2). Catalysed by acetyl-CoA carboxylase, biotin carboxylase subunit: LVJ94_08310, accC (LVJ94_15485); acetyl-CoA carboxylase carboxyl transferase subunit alpha: LVJ94_16895; acetyl-CoA carboxylase carboxyl transferase subunit beta: accD (LVJ94_11355); acetyl-CoA carboxylase biotin carboxyl carrier protein: accB (LVJ94_15490), LVJ94_22100.
* Acetyl-CoA => alpha-Isopropylmalate. alpha-Isopropylmalate + CoA <=> Acetyl-CoA + 3-Methyl-2-oxobutanoic acid + H2O (R01213, EC 2.3.3.13). Catalysed by 2-isopropylmalate synthase: LVJ94_23985, LVJ94_29325, LVJ94_48230.
* Phosphoenolpyruvate => Pyruvate. Nucleoside triphosphate + Pyruvate <=> NDP + Phosphoenolpyruvate (R02320, EC 2.7.1.40). Catalysed by pyruvate kinase: pyk.
* Oxaloacetate <=> Phosphoenolpyruvate. GTP + Oxaloacetate <=> GDP + Phosphoenolpyruvate + CO2 (R00431, EC 4.1.1.32). Catalysed by phosphoenolpyruvate carboxykinase (GTP): LVJ94_37080.
* Oxaloacetate <=> Phosphoenolpyruvate. ITP + Oxaloacetate <=> IDP + Phosphoenolpyruvate + CO2 (R00726, EC 4.1.1.32). Catalysed by phosphoenolpyruvate carboxykinase (GTP): LVJ94_37080.
* (S)-Malate <=> Fumarate. (S)-Malate <=> Fumarate + H2O (R01082, EC 4.2.1.2). Catalysed by fumarate hydratase, class II: fumC (LVJ94_41060).
* Ethanol <=> Acetaldehyde. Ethanol + NADP+ <=> Acetaldehyde + NADPH + H+ (R00746, EC 1.1.1.2). Catalysed by alcohol dehydrogenase (NADP+): LVJ94_12130, LVJ94_45765.
* Acetaldehyde <=> Acetate. Acetaldehyde + NAD+ + H2O <=> Acetate + NADH + H+ (R00710, EC 1.2.1.3). Catalysed by aldehyde dehydrogenase (NAD+): LVJ94_15640.
* Acetaldehyde <=> Acetate. Acetaldehyde + NADP+ + H2O <=> Acetate + NADPH + H+ (R00711, EC 1.2.1.-). Catalysed by aldehyde dehydrogenase: LVJ94_36145.
* Ethanol <=> Acetaldehyde. Ethanol + NAD+ <=> Acetaldehyde + NADH + H+ (R00754, EC 1.1.1.1). Catalysed by alcohol dehydrogenase: LVJ94_27955; S-(hydroxymethyl)glutathione dehydrogenase / alcohol dehydrogenase: LVJ94_09045; alcohol dehydrogenase, propanol-preferring: LVJ94_13415.
* (R)-S-Lactoylglutathione => (R)-Lactate. (R)-S-Lactoylglutathione + H2O <=> Glutathione + (R)-Lactate (R01736, EC 3.1.2.6). Catalysed by hydroxyacylglutathione hydrolase: gloB (LVJ94_30275).
* Methylglyoxal => (R)-Lactate. (R)-Lactate <=> Methylglyoxal + H2O (R09796, EC 4.2.1.130). Catalysed by D-lactate dehydratase / protein deglycase: hchA (LVJ94_03200).
* (R)-S-Lactoylglutathione <=> Methylglyoxal. (R)-S-Lactoylglutathione <=> Glutathione + Methylglyoxal (R02530, EC 4.4.1.5). Catalysed by lactoylglutathione lyase: gloA (LVJ94_37455).

[Other genes on the map]
* LVJ94_50115: glyoxylate/hydroxypyruvate reductase

[Modules complete in this genome]
* CAM (Crassulacean acid metabolism), dark (M00168)
* Pyruvate oxidation, pyruvate => acetyl-CoA (M00307)
* CAM (Crassulacean acid metabolism), light (M00169)
